heme b biosynthesis V (aerobic) in Pylaiella littoralis
Subsystem of 16bestgem Pylaiella littoralis, a genome-scale metabolic model of Pylaiella littoralis. It holds 3 reactions and 11 genes.

reaction | equation | compartment | EC | gene rule | PMID
PROTOHEMEFERROCHELAT-RXN: Protoporphyrin ferro-lyase | protoheme + 2 H+ <-> protoporphyrin IX + Fe2+ | cytosol | - | (P_littoralis_Contig21_221_1) or (P_littoralis_Contig545_28_1) or (P_littoralis_Contig105_118_1) or (P_littoralis_Contig56_87_1) | -
UROGENDECARBOX-RXN: Uroporphyrinogen-III carboxy-lyase | uroporphyrinogen-III + 4 H+ -> coproporphyrinogen III + 4 CO2 | cytosol | - | (P_littoralis_Contig71_53_8) or (P_littoralis_Contig71_66_1) or (P_littoralis_Contig22_68_2) or (P_littoralis_Contig223_19_2) | -
RXN0-1461: Coproporphyrinogen:oxygen oxidoreductase(decarboxylating) | coproporphyrinogen III + 2 H+ + dioxygen -> protoporphyrinogen IX + 2 CO2 + 2 H2O | cytosol | - | (P_littoralis_Contig745_1_2) or (P_littoralis_Contig414_22_4) or (P_littoralis_Contig893_11_3) or (P_littoralis_Contig745_1_2 and P_littoralis_Contig414_22_4) | -